Organism: Lederbergia lenta NCTC4824, genome GCF_900478165.1 (Bacilli); 7 of 13 orthologous groups of one pathway present.

- PanB, Ketopantoate hydroxymethyltransferase (COG0413; EC 2.1.2.11): DQN84_RS09530 (WP_066137845.1, 277 aa)
- PanE, Ketopantoate reductase (COG1893; EC 1.1.1.169): DQN84_RS13415 (WP_082788628.1, 311 aa)
- PanD, Aspartate 1-decarboxylase (COG0853; EC 4.1.1.11): DQN84_RS09540 (WP_066137851.1, 128 aa)
- PanC, Pantothenate synthetase (pantoate--beta-alanine ligase, AMP-forming) (COG0414; EC 6.3.2.1): DQN84_RS09535 (WP_066137848.1, 291 aa)
- CoaBC, Phosphopantothenoylcysteine synthetase (COG0452; EC 4.1.1.36;EC 6.3.2.5): DQN84_RS13185 (WP_066139807.1, 399 aa)
- CoaD, Phosphopantetheine adenylyltransferase (COG0669; EC 2.7.7.3): DQN84_RS13475 (WP_066139978.1, 159 aa)
- CoaE, Dephospho-CoA kinase (COG0237; EC 2.7.1.24): DQN84_RS06865 (WP_066136954.1, 200 aa)
Not found in this genome: GadA (COG0076), aPPS (COG1701), CoaA (COG1072), PanK (COG5146), PoK (COG1829), CAB4 (COG1019)

Pathway or system: Pantothenate/CoA biosynthesis.
